MapMan bin: Chromatin organisation > post-translational histone modification > histone lysine methylation > JmjC group histone demethylase activities
Species: Quercus lobata
Database: MapMan bin assignment (PLAZA 5.0)
Identifier: 12.3.3.8
Parent bin: Chromatin organisation > post-translational histone modification > histone lysine methylation
Child terms with annotated genes: Chromatin organisation > post-translational histone modification > histone lysine methylation > JmjC group histone demethylase activities > histone demethylase (KDM3) (10); Chromatin organisation > post-translational histone modification > histone lysine methylation > JmjC group histone demethylase activities > histone demethylase (KDM5) (1); Chromatin organisation > post-translational histone modification > histone lysine methylation > JmjC group histone demethylase activities > histone demethylase (JMJD6) (3); Chromatin organisation > post-translational histone modification > histone lysine methylation > JmjC group histone demethylase activities > histone demethylase (PKDM7) (3); Chromatin organisation > post-translational histone modification > histone lysine methylation > JmjC group histone demethylase activities > histone demethylase (PKDM8) (2); Chromatin organisation > post-translational histone modification > histone lysine methylation > JmjC group histone demethylase activities > histone demethylase (PKDM9) (2); Chromatin organisation > post-translational histone modification > histone lysine methylation > JmjC group histone demethylase activities > histone demethylase (PKDM11) (1); Chromatin organisation > post-translational histone modification > histone lysine methylation > JmjC group histone demethylase activities > histone demethylase (PKDM12) (2)

Chromatin organisation > post-translational histone modification > histone lysine methylation > JmjC group histone demethylase activities > histone demethylase (KDM3) (10):
- LOC115959555 (uncharacterized LOC115959555)
- LOC115979542 (JmjC domain protein JMJ24)
- LOC115984353 (lysine-specific demethylase JMJ25-like)
- LOC115991978 (lysine-specific demethylase JMJ25-like)
- QL04p060529
- QL04p060538
- QL04p072951
- QL05p080957
- QL09p008892
- QL11p026364

Chromatin organisation > post-translational histone modification > histone lysine methylation > JmjC group histone demethylase activities > histone demethylase (KDM5) (1):
QL12p033243

Chromatin organisation > post-translational histone modification > histone lysine methylation > JmjC group histone demethylase activities > histone demethylase (JMJD6) (3):
QL12p038698 QL12p037399 LOC115953865

Chromatin organisation > post-translational histone modification > histone lysine methylation > JmjC group histone demethylase activities > histone demethylase (PKDM7) (3):
LOC115990335 PKDM7D QL09p039376

Chromatin organisation > post-translational histone modification > histone lysine methylation > JmjC group histone demethylase activities > histone demethylase (PKDM8) (2):
LOC115971732, QL09p023496

Chromatin organisation > post-translational histone modification > histone lysine methylation > JmjC group histone demethylase activities > histone demethylase (PKDM9) (2):
REF6 ELF6

Chromatin organisation > post-translational histone modification > histone lysine methylation > JmjC group histone demethylase activities > histone demethylase (PKDM11) (1):
LOC115963549

Chromatin organisation > post-translational histone modification > histone lysine methylation > JmjC group histone demethylase activities > histone demethylase (PKDM12) (2):
- JMJD5 (2-oxoglutarate (2OG) and Fe(II)-dependent oxygenase superfamily protein)
- QL01p016023
